Sphingosine-1-phosphate lyase 1 (Sphingosine-1-phosphate lyase, spl-1, UniProt Q9Y194)

Organism: Caenorhabditis elegans
EC: 4.1.2.27

Function:
Cleaves phosphorylated sphingoid bases (PSBs), such as sphingosine-1-phosphate, into fatty aldehydes and phosphoethanolamine. Essential for normal development, intestinal integrity, growth and reproduction.

Reactions catalysed:
Sphinganine 1-phosphate => O-Phosphoethanolamine + Palmitaldehyde
Sphingosine 1-phosphate => O-Phosphoethanolamine + Palmitaldehyde